# PD-L1 expression and PD-1 checkpoint pathway in cancer - Eptesicus fuscus (big brown bat)
KEGG pathway efus05235
Organism: Eptesicus fuscus (big brown bat) (Eukaryotes > Animals > Mammals > Chiroptera)
Derived from the reference map by orthology, which does not show that the pathway is active here.
Class: Human Diseases > Cancer: overview

[Interactions and regulation (reference wiring, genes placed by orthology)]
  HIF1A induces expression of CD274.
  EGF activates EGFR.
  EGFR activates HRAS/KRAS/NRAS and PIK3CA group (PIK3CA, PIK3CD, PIK3CB, PIK3R3, PIK3R2, PIK3R1).
  PIK3CA group activates Phosphatidylinositol-3,4,5-trisphosphate.
  Phosphatidylinositol-3,4,5-trisphosphate activates AKT2/AKT3/AKT1.
  AKT2/AKT3/AKT1 activates CHUK/IKBKB/IKBKG by phosphorylation.
  AKT2/AKT3/AKT1 indirectly activates MTOR.
  MTOR activates RPS6KB2/RPS6KB1 by phosphorylation.
  CHUK/IKBKB/IKBKG phosphorylates NFKBIB/NFKBIA/NFKBIE.
  NFKBIB/NFKBIA/NFKBIE dissociates from NFKB1/RELA.
  NFKB1/RELA induces expression of CD274.
  HRAS/KRAS/NRAS activates RAF1.
  RAF1 activates MAP2K1/MAP2K2 by phosphorylation.
  MAP2K1/MAP2K2 activates MAPK1/MAPK3 by phosphorylation.
  MAPK1/MAPK3 activates FOS/JUN.
  FOS/JUN induces expression of CD274.
  EML4/ALK activates HRAS/KRAS/NRAS and PIK3CA group.
  PTEN has lost its interaction with Phosphatidylinositol-3,4,5-trisphosphate.
  IFNG activates IFNGR1/IFNGR2.
  IFNGR1/IFNGR2 activates HRAS/KRAS/NRAS, PIK3CA group and JAK1/JAK2.
  JAK1/JAK2 activates STAT1/STAT3 by phosphorylation.
  STAT1/STAT3 induces expression of CD274.
  TLR2/TLR4/TLR9 activates the complex of MYD88 + TIRAP and the complex of TICAM1 + TICAM2.
  The complex of MYD88 + TIRAP indirectly activates TRAF6.
  TRAF6 indirectly activates MAP2K1/MAP2K2.
  MAPK1/MAPK3 activates NFATC1/NFATC2/NFATC3.
  NFATC1/NFATC2/NFATC3 induces expression of CD274.
  The complex of TICAM1 + TICAM2 indirectly activates CHUK/IKBKB/IKBKG.
  NFKB1/RELA dissociates from NFKBIB/NFKBIA/NFKBIE.
  CD274 activates PDCD1.
  PDCD1 binds PTPN6/PTPN11.
  PTPN6/PTPN11 indirectly induces expression of BATF/BATF3/BATF2.
  PTPN6/PTPN11 indirectly inhibits CSNK2A2/CSNK2A1/CSNK2B.
  PTPN6/PTPN11 inhibits PRKCQ.
  PTPN6/PTPN11 inhibits PIK3CA group, 103299676 [ZAP70] and MAPK1/MAPK3 by dephosphorylation.
  CSNK2A2/CSNK2A1/CSNK2B inhibits PTEN.
  PTEN inhibits Phosphatidylinositol-3,4,5-trisphosphate by dephosphorylation.
  103299676 [ZAP70] activates LAT by phosphorylation.
  LAT binds PLCG1.
  PLCG1 activates D-myo-Inositol 1,4,5-trisphosphate and Diacylglycerol.
  Diacylglycerol activates RASGRP1.
  RASGRP1 activates HRAS/KRAS/NRAS.
  MAPK1/MAPK3 activates FOS/JUN by phosphorylation.
  AKT2/AKT3/AKT1 activates JUN.
  JUN activates FOS/JUN.
  PRKCQ activates NFKB1/RELA.
  CD4 binds LCK.
  LCK activates 103299676 [ZAP70] by phosphorylation.
  CD247 indirectly activates PIK3CA group.
  CD247 activates MAP3K3.
  MAP3K3 activates MAP2K3 and MAP2K6 by phosphorylation.
  MAP2K6 activates MAPK14 group (MAPK14, MAPK13, MAPK12, MAPK11) by phosphorylation.
  MAP2K3 activates MAPK14 group by phosphorylation.
  Calcium cation activates PPP3CB group (PPP3CB, PPP3CC, PPP3CA, PPP3R2, PPP3R1) and RASGRP1.
  PPP3CB group activates NFATC2/NFATC1/NFATC3 by dephosphorylation.
  CD28 activates PIK3CA group and PRKCQ.

[Genes]
  PIK3CA (103286747): phosphatidylinositol 4,5-bisphosphate 3-kinase catalytic subunit alpha isoform [K00922; EC 2.7.1.153]
  PIK3CD (103295411): phosphatidylinositol 4,5-bisphosphate 3-kinase catalytic subunit delta isoform isoform X1 [K00922; EC 2.7.1.153]
  PIK3CB (103296140): phosphatidylinositol 4,5-bisphosphate 3-kinase catalytic subunit beta isoform isoform X1 [K00922; EC 2.7.1.153]
  PTEN (103296377): phosphatidylinositol 3,4,5-trisphosphate 3-phosphatase and dual-specificity protein phosphatase PTEN isoform X1 [K01110; EC 3.1.3.16, 3.1.3.48, 3.1.3.67]
  PLCG1 (103303954): 1-phosphatidylinositol 4,5-bisphosphate phosphodiesterase gamma-1 [K01116; EC 3.1.4.11]
  NFKB1 (103299786): nuclear factor NF-kappa-B p105 subunit [K02580]
  NFKBIB (103284340): NF-kappa-B inhibitor beta isoform X2 [K02581]
  PIK3R3 (103294784): phosphatidylinositol 3-kinase regulatory subunit gamma [K02649]
  PIK3R2 (103299551): phosphatidylinositol 3-kinase regulatory subunit beta [K02649]
  PIK3R1 (103305161): phosphatidylinositol 3-kinase regulatory subunit alpha isoform X1 [K02649]
  HRAS (103302548): GTPase HRas isoform X1 [K02833]
  CSNK2A2 (103284542): casein kinase II subunit alpha' [K03097; EC 2.7.11.1]
  CSNK2A1 (103285597): LOW QUALITY PROTEIN: casein kinase II subunit alpha [K03097; EC 2.7.11.1]
  CSNK2B (103300471): casein kinase II subunit beta isoform X2 [K03115]
  TRAF6 (103290874): TNF receptor-associated factor 6 [K03175; EC 2.3.2.27]
  PPP3CB (103289468): serine/threonine-protein phosphatase 2B catalytic subunit beta isoform isoform X1 [K04348; EC 3.1.3.16]
  PPP3CC (103295071): serine/threonine-protein phosphatase 2B catalytic subunit gamma isoform isoform X2 [K04348; EC 3.1.3.16]
  PPP3CA (103299789): protein phosphatase 3 catalytic subunit alpha [K04348; EC 3.1.3.16]
  RASGRP1 (103287296): RAS guanyl-releasing protein 1 isoform X3 [K04350]
  EGF (114234667): pro-epidermal growth factor isoform X1 [K04357]
  EGFR (103294241): epidermal growth factor receptor [K04361; EC 2.7.10.1]
  RAF1 (103295757): RAF proto-oncogene serine/threonine-protein kinase isoform X1 [K04366; EC 2.7.11.1]
  MAP2K1 (103283794): dual specificity mitogen-activated protein kinase kinase 1 isoform X2 [K04368; EC 2.7.12.2]
  MAP2K2 (103294231): dual specificity mitogen-activated protein kinase kinase 2 [K04369; EC 2.7.12.2]
  MAPK1 (103287001): mitogen-activated protein kinase 1 isoform X1 [K04371; EC 2.7.11.24]
  MAPK3 (103296283): mitogen-activated protein kinase 3 [K04371; EC 2.7.11.24]
  FOS (103283560): protein c-Fos [K04379]
  MAP3K3 (103293150): mitogen-activated protein kinase kinase kinase 3 isoform X1 [K04421; EC 2.7.11.25]
  MAP2K3 (103303990): dual specificity mitogen-activated protein kinase kinase 3 isoform X2 [K04432; EC 2.7.12.2]
  MAP2K6 (103299424): dual specificity mitogen-activated protein kinase kinase 6 isoform X1 [K04433; EC 2.7.12.2]
  MAPK14 (103295508): mitogen-activated protein kinase 14 isoform X3 [K04441; EC 2.7.11.24]
  MAPK13 (103295577): mitogen-activated protein kinase 13 [K04441; EC 2.7.11.24]
  MAPK12 (103298650): mitogen-activated protein kinase 12 [K04441; EC 2.7.11.24]
  MAPK11 (103298707): mitogen-activated protein kinase 11 isoform X1 [K04441; EC 2.7.11.24]
  NFATC1 (103304832): nuclear factor of activated T-cells, cytoplasmic 1 isoform X1 [K04446]
  JAK2 (103289149): tyrosine-protein kinase JAK2 isoform X2 [K04447; EC 2.7.10.2]
  JUN (103284067): transcription factor Jun [K04448]
  AKT2 (103284312): RAC-beta serine/threonine-protein kinase isoform X2 [K04456; EC 2.7.11.1]
  AKT3 (103293483): RAC-gamma serine/threonine-protein kinase [K04456; EC 2.7.11.1]
  AKT1 (103301793): RAC-alpha serine/threonine-protein kinase isoform X1 [K04456; EC 2.7.11.1]
  CHUK (103288473): inhibitor of nuclear factor kappa-B kinase subunit alpha isoform X1 [K04467; EC 2.7.11.10]
  IFNG (103292513): interferon gamma [K04687]
  RPS6KB2 (103291072): ribosomal protein S6 kinase beta-2 [K04688; EC 2.7.11.1]
  RPS6KB1 (103293178): ribosomal protein S6 kinase beta-1 isoform X1 [K04688; EC 2.7.11.1]
  STAT3 (103293093): signal transducer and activator of transcription 3 isoform X1 [K04692]
  MYD88 (103298161): myeloid differentiation primary response protein MyD88 isoform X1 [K04729]
  NFKBIA (103301979): NF-kappa-B inhibitor alpha [K04734]
  RELA (103291087): transcription factor p65 isoform X1 [K04735]
  ALK (103305493): ALK tyrosine kinase receptor [K05119; EC 2.7.10.1]
  IFNGR1 (103285013): interferon gamma receptor 1 [K05132]
  IFNGR2 (103289926): interferon gamma receptor 2 [K05133]
  TIRAP (103287175): toll/interleukin-1 receptor domain-containing adapter protein [K05403]
  TICAM2 (103288708): TRIF-related adaptor molecule [K05409]
  PTPN6 (103289036): tyrosine-protein phosphatase non-receptor type 6 isoform X1 [K05697; EC 3.1.3.48]
  TICAM1 (103294388): TIR domain-containing adapter molecule 1 [K05842]
  LCK (103300142): tyrosine-protein kinase Lck isoform X1 [K05856; EC 2.7.10.2]
  NFKBIE (103296618): NF-kappa-B inhibitor epsilon [K05872]
  PPP3R2 (103286378): calcineurin subunit B type 2 [K06268]
  PPP3R1 (103291470): calcineurin subunit B type 1 [K06268]
  103293741: T-cell surface glycoprotein CD3 delta chain [K06450]
  103293819: T-cell surface glycoprotein CD3 epsilon chain [K06451]
  103293740: T-cell surface glycoprotein CD3 gamma chain [K06452]
  CD247 (103296565): T-cell surface glycoprotein CD3 zeta chain [K06453]
  CD4 (103289023): T-cell surface glycoprotein CD4 [K06454]
  CD28 (103290600): T-cell-specific surface glycoprotein CD28 [K06470]
  PDCD1 (103283261): programmed cell death protein 1 [K06744]
  CD274 (103289151): programmed cell death 1 ligand 1 [K06745]
  MTOR (103295323): serine/threonine-protein kinase mTOR [K07203; EC 2.7.11.1]
  IKBKB (103288179): inhibitor of nuclear factor kappa-B kinase subunit beta [K07209; EC 2.7.11.10]
  IKBKG (103302255): NF-kappa-B essential modulator [K07210]
  PTPN11 (103287068): tyrosine-protein phosphatase non-receptor type 11 isoform X1 [K07293; EC 3.1.3.48]
  103299676: tyrosine-protein kinase ZAP-70 [K07360; EC 2.7.10.2]
  LAT (103300825): linker for activation of T-cells family member 1 [K07362]
  KRAS (103285154): GTPase KRas isoform X1 [K07827]
  NRAS (103291212): GTPase NRas [K07828]
  HIF1A (103283673): hypoxia-inducible factor 1-alpha [K08268]
  BATF (103283558): ATF-like basic leucine zipper transcriptional factor [K09034]
  BATF3 (103290132): ATF-like basic leucine zipper transcriptional factor [K09034]
  BATF2 (103302095): ATF-like basic leucine zipper transcriptional factor [K09034]
  TLR2 (103288450): toll-like receptor 2 [K10159]
  TLR4 (103295671): toll-like receptor 4 [K10160]
  TLR9 (129147057): toll-like receptor 9 [K10161]
  JAK1 (103284092): tyrosine-protein kinase JAK1 [K11217; EC 2.7.10.2]
  STAT1 (103290572): signal transducer and activator of transcription 1-alpha/beta isoform X1 [K11220]
  EML4 (103305441): echinoderm microtubule-associated protein-like 4 isoform X1 [K15420]
  NFATC2 (103285754): nuclear factor of activated T-cells, cytoplasmic 2 [K17332]
  NFATC3 (103284606): nuclear factor of activated T-cells, cytoplasmic 3 isoform X1 [K17333]
  PRKCQ (103298591): protein kinase C theta type [K18052; EC 2.7.11.13]
